L-phenylalanine biosynthesis in Deinococcus yavapaiensis KR-236

Class: Amino-acid biosynthesis. Proteins placed by automatic annotation (unreviewed entries).

Sub-pathway: phenylpyruvate from prephenate
Step 1 of 1: prephenate dehydratase (EC 4.2.1.51). Genes: DES52_104290 (A0A318S7X4)
  prephenate + H(+) = 3-phenylpyruvate + CO2 + H2O [RHEA:21648]
